L-histidine biosynthesis in Propioniciclava tarda

Class: Amino-acid biosynthesis. Proteins placed by automatic annotation (unreviewed entries).

Sub-pathway: L-histidine from 5-phospho-alpha-D-ribose 1-diphosphate
Step 1 of 9: ATP phosphoribosyltransferase (EC 2.4.2.17). Genes: hisG (ET996_03775, A0A4Q9KMF1)
  1-(5-phospho-beta-D-ribosyl)-ATP + diphosphate = 5-phospho-alpha-D-ribose 1-diphosphate + ATP [RHEA:18473]
Step 2 of 9: phosphoribosyl-ATP diphosphatase (EC 3.6.1.31). Genes: hisE (ET996_03780, A0A4Q9KM57)
  1-(5-phospho-beta-D-ribosyl)-ATP + H2O = 1-(5-phospho-beta-D-ribosyl)-5'-AMP + diphosphate + H(+) [RHEA:22828]
Step 3 of 9: phosphoribosyl-AMP cyclohydrolase (EC 3.5.4.19); phosphoribosyl-ATP diphosphatase (EC 3.6.1.31). Genes: hisI (ET996_11110, A0A4Q9KJ24)
  1-(5-phospho-beta-D-ribosyl)-5'-AMP + H2O = 1-(5-phospho-beta-D-ribosyl)-5-[(5-phospho-beta-D-ribosylamino)methylideneamino]imidazole-4-carboxamide [RHEA:20049]
  1-(5-phospho-beta-D-ribosyl)-ATP + H2O = 1-(5-phospho-beta-D-ribosyl)-5'-AMP + diphosphate + H(+) [RHEA:22828]
Step 4 of 9: 1-(5-phosphoribosyl)-5-[(5-phosphoribosylamino)methylideneamino]imidazole-4-carboxamide isomerase (EC 5.3.1.16). Genes: priA (ET996_02345, A0A4Q9KPP0)
  1-(5-phospho-beta-D-ribosyl)-5-[(5-phospho-beta-D-ribosylamino)methylideneamino]imidazole-4-carboxamide = 5-[(5-phospho-1-deoxy-D-ribulos-1-ylimino)methylamino]-1-(5-phospho-beta-D-ribosyl)imidazole-4-carboxamide [RHEA:15469]
Step 5 of 9: imidazole glycerol-phosphate synthase (EC 4.3.2.10). Genes: hisF (ET996_10250, A0A4Q9KK68)
  5-[(5-phospho-1-deoxy-D-ribulos-1-ylimino)methylamino]-1-(5-phospho-beta-D-ribosyl)imidazole-4-carboxamide + L-glutamine = D-erythro-1-(imidazol-4-yl)glycerol 3-phosphate + 5-amino-1-(5-phospho-beta-D-ribosyl)imidazole-4-carboxamide + L-glutamate + H(+) [RHEA:24793]
Step 5 of 9: imidazole glycerol-phosphate synthase (EC 4.3.2.10); glutaminase (EC 3.5.1.2). Genes: hisH (ET996_02335, A0A4Q9KMN6)
  5-[(5-phospho-1-deoxy-D-ribulos-1-ylimino)methylamino]-1-(5-phospho-beta-D-ribosyl)imidazole-4-carboxamide + L-glutamine = D-erythro-1-(imidazol-4-yl)glycerol 3-phosphate + 5-amino-1-(5-phospho-beta-D-ribosyl)imidazole-4-carboxamide + L-glutamate + H(+) [RHEA:24793]
  L-glutamine + H2O = L-glutamate + NH4(+) [RHEA:15889]
Step 6 of 9: imidazoleglycerol-phosphate dehydratase (EC 4.2.1.19). Genes: hisB (ET996_02330, A0A4Q9KMN7)
  D-erythro-1-(imidazol-4-yl)glycerol 3-phosphate = 3-(imidazol-4-yl)-2-oxopropyl phosphate + H2O [RHEA:11040]
Step 7 of 9: histidinol-phosphate transaminase (EC 2.6.1.9). Genes: hisC (ET996_02325, A0A4Q9KNG9)
  L-histidinol phosphate + 2-oxoglutarate = 3-(imidazol-4-yl)-2-oxopropyl phosphate + L-glutamate [RHEA:23744]
Step 9 of 9: histidinol dehydrogenase (EC 1.1.1.23). Genes: hisD (ET996_02320, A0A4Q9KN19)
  L-histidinol + 2 NAD(+) + H2O = L-histidine + 2 NADH + 3 H(+) [RHEA:20641]
